MET activates STAT3

Organism: Rattus norvegicus
Source: Reactome R-RNO-8875791

Inferred computationally, by protein orthology, from the curated human pathway; names of forms and residue numbers follow that pathway's proteins.

Parent pathway: Signaling by MET

PMID: 16407846, 17967179, 9094433, 9440692, 15838885, 11803465, 10558875, 18779368

Steps in order:

1. STAT3 binds activated MET receptor
Equation: HGF:p-Y1234,Y1235,Y1349,Y1356-MET dimer [plasma membrane] + STAT3 [cytosol] -> HGF:p-4Y-MET dimer:STAT3 [plasma membrane]
Where:
  HGF:p-Y1234,Y1235,Y1349,Y1356-MET dimer = complex of 2 HGF dimer:p-Y1234,Y1235,Y1349,Y1356-MET
  HGF dimer:p-Y1234,Y1235,Y1349,Y1356-MET = complex of p-Y1234,Y1235,Y1349,Y1356-MET (Met), HGF dimer
  p-Y1234,Y1235,Y1349,Y1356-MET (Met): with O4'-phospho-L-tyrosine at 1234, O4'-phospho-L-tyrosine at 1235, O4'-phospho-L-tyrosine at 1349, O4'-phospho-L-tyrosine at 1356
  HGF dimer = complex of HGF(32-494), HGF(495-728)
  HGF:p-4Y-MET dimer:STAT3 = complex of HGF:p-Y1234,Y1235,Y1349,Y1356-MET dimer, STAT3
PMID: 9094433, 9440692
Follows, from another pathway: MET dimers autophosphorylate (in MET Receptor Activation)
Leads to: step 2

2. MET phosphorylates STAT3
Equation: ATP [cytosol] + HGF:p-4Y-MET dimer:STAT3 [plasma membrane] -> HGF:p-Y1234,Y1235,Y1349,Y1356-MET dimer [plasma membrane] + phospho-Stat3(1-770) {O4'-phospho-L-tyrosine at 705} [cytosol] + ADP [cytosol]
Catalysed by: HGF:p-4Y-MET dimer:STAT3 [plasma membrane], protein tyrosine kinase activity (active unit: HGF:p-Y1234,Y1235,Y1349,Y1356-MET dimer) (EC 2.7.10.2)
PMID: 16407846, 17967179, 9440692, 15838885, 11803465, 18779368

Participating genes (3): Hgf, Met, Stat3